PpGpp biosynthesis in Kyrpidia spormannii

Class: Purine metabolism. Proteins placed by automatic annotation (unreviewed entries).

Sub-pathway: ppGpp from GTP
Step 1 of 2: GTP diphosphokinase (EC 2.7.6.5). Genes: CVV65_11160 (A0A2K8NBW7)
  GTP + ATP = guanosine 3'-diphosphate 5'-triphosphate + AMP [RHEA:22088]

Not placed at a step:
Other members. Genes: CVV65_03535 (A0A2K8N4Y6)
